Tyrosine metabolism in Pyrococcus yayanosii CH1
Subsystem of KBase model GCF_000215995.1, a genome-scale metabolic model of Pyrococcus yayanosii CH1. It holds 3 reactions.
The model file names no subsystems; reactions are grouped by the subsystem or pathway that their identifiers have in BiGG, VMH, KEGG or MetaCyc, so a group may be only a fragment of its pathway.

1. 4-fumarylacetoacetate fumarylhydrolase, EC 3.7.1.2
   H+ + Fumarate + Acetoacetate => H2O + Fumarylacetoacetate  (cytosol)

2. 4-Maleylacetoacetate cis-trans-isomerase, EC 5.2.1.2
   Fumarylacetoacetate => 4-Maleylacetoacetate  (cytosol)

3. Homogentisate:oxygen 1,2-oxidoreductase (decyclizing), EC 1.13.11.5
   H+ + 4-Maleylacetoacetate => O2 + Homogentisate  (cytosol)